# Solute transport > carrier-mediated transport > MFS superfamily > SP family > polyol/monosaccharide transporter (PLT)

Organism: Triticum dicoccoides
Source: MapMan bin assignment (PLAZA 5.0)

Genes assigned to this bin (30):
LOC119280847, LOC119291363, LOC119291365, LOC119294965, LOC119300626, LOC119300627, LOC119307941, LOC119307942, LOC119333693, LOC119349768, LOC119349769, LOC119353986, LOC119353987, LOC119353988, LOC119355780, LOC119357127, TRIDC1AG062730, TRIDC2AG078230, TRIDC2BG029010, TRIDC2BG029020, TRIDC2BG029030, TRIDC2BG029040, TRIDC2BG056730, TRIDC2BG086070, TRIDC2BG086170,
TRIDC4AG039540, TRIDC5AG063200, TRIDC5BG067750, TRIDC7AG060110, TRIDC7BG052960

Identifier: 24.2.2.1.7
Parent bin: Solute transport > carrier-mediated transport > MFS superfamily > SP family
